# Toll-like receptor signaling pathway - Pseudoliparis swirei (Mariana hadal snailfish)
KEGG pathway pswi04620
Organism: Pseudoliparis swirei (Mariana hadal snailfish) (Eukaryotes > Animals > Fishes > other Teleostei)
Projected from a reference pathway through KEGG orthologs, so not all of it need apply to this organism.
Class: Organismal Systems > Immune system

Interactions and regulation (reference wiring, genes placed by orthology)
tlr18 activates rac1b/130203598 [RAC1] and the complex of myd88 + tollip + tirap.
rac1b/130203598 [RAC1] activates pik3cd group (pik3cd, pik3cb, pik3r3b, pik3r2, pik3r1, 130193754 [PIK3CA_B_D], 130198080 [PIK3CA_B_D], 130212043 [PIK3CA_B_D], 130194122 [PIK3R1_2_3], 130196195 [PIK3R1_2_3], 130197660 [PIK3R1_2_3]).
pik3cd group indirectly activates akt3b group (akt3b, akt1, akt3a, akt2, 130210815 [AKT]).
akt3b group indirectly activates nfkb1/rela.
nfkb1/rela induces expression of 130197339 [IL1B], 130198054 [IL6], zmp:0000001127 group (zmp:0000001127, il12a, il12bb, il12b2) and cxcl8a.
myd88 activates fadd and the complex of irak1 + irak4.
fadd activates casp8/casp10/130197801 [CASP8].
The complex of irak1 + irak4 activates traf6.
traf6 activates map3k7/130202308 [MAP3K7] and irf5.
map3k7/130202308 [MAP3K7] activates ikbkb, 130188772 [MAP2K6]/130203445 [MAP2K6] and map2k4a/map2k4b/map2k7 by phosphorylation.
ikbkb phosphorylates nfkbiab/130202682 [NFKBIA].
nfkbiab/130202682 [NFKBIA] inhibits nfkb1/rela.
map2k4a/map2k4b/map2k7 phosphorylates mapk8b group (mapk8b, mapk10, mapk8a, mapk9).
mapk8b group phosphorylates fosaa group (fosaa, fosab, jun, 130202820 [FOS], 130197944 [JUN]).
fosaa group induces expression of 130197339 [IL1B], 130198054 [IL6], zmp:0000001127 group and cxcl8a.
130188772 [MAP2K6]/130203445 [MAP2K6] phosphorylates mapk12a group (mapk12a, mapk13, mapk14a, mapk11, mapk12b, mapk14b, zgc:171775).
mapk12a group activates fosaa group.
irf5 induces expression of 130197339 [IL1B], 130198054 [IL6], zmp:0000001127 group, cxcl8a and ifnphi1 group (ifnphi1, 130203731 [IFNA], 130203732 [IFNA], 130203734 [IFNA], 130203736 [IFNA], 130203744 [IFNA]).
The complex of myd88 + tirap activates traf6.
tab1 binds tab2 and map3k7/130202308 [MAP3K7].
The complex of ikbkb + 130203616 [IKBKA]/130207612 [IKBKA] + ikbkg activates nfkb1.
130202930 [TLR5] activates myd88.
ripk1l inhibits traf6.
map3k8 inhibits nfkb1.
map3k8 phosphorylates map2k1/map2k2a.
map2k1/map2k2a phosphorylates mapk3/mapk1.
mapk3/mapk1 activates fosaa group.
tlr3 activates ticam1.
ticam1 activates traf3 and the complex of traf6 + ripk1l.
The complex of traf6 + ripk1l activates map3k7/130202308 [MAP3K7].
traf3 activates the complex of tbk1 + ikbke.
The complex of tbk1 + ikbke activates irf7 and irf3 by phosphorylation.
irf7 induces expression of ifnphi1 group.
irf3 induces expression of cd40/130213471 [TNFRSF5], 130211345 [CD86] and 130207194 [CXCL9].
tlr7/130207498 [TLR8] binds myd88.
myd88 activates irak1.
irak4 binds traf6.
irak4 activates irak1 by phosphorylation.
irak1 activates irf7 by phosphorylation.
traf6 activates irf7 by phosphorylation.
130203616 [IKBKA]/130207612 [IKBKA] phosphorylates irf7.
ifnphi1 group activates 130191197 [IFNAR2].
130191197 [IFNAR2] activates jak1 and tyk2.
tyk2 activates the complex of irf9 + stat2 + 130204372 [STAT1]/130204505 [STAT1].
jak1 activates the complex of irf9 + stat2 + 130204372 [STAT1]/130204505 [STAT1].
130204372 [STAT1]/130204505 [STAT1] induces expression of 130207194 [CXCL9].

Genes
130193754: phosphatidylinositol 4,5-bisphosphate 3-kinase catalytic subunit alpha isoform-like [K00922; EC 2.7.1.153]
130198080: phosphatidylinositol 4,5-bisphosphate 3-kinase catalytic subunit alpha isoform [K00922; EC 2.7.1.153]
pik3cd (130199948): phosphatidylinositol 4,5-bisphosphate 3-kinase catalytic subunit delta isoform isoform X1 [K00922; EC 2.7.1.153]
pik3cb (130210442): phosphatidylinositol 4,5-bisphosphate 3-kinase catalytic subunit beta isoform isoform X1 [K00922; EC 2.7.1.153]
130212043: phosphatidylinositol 4,5-bisphosphate 3-kinase catalytic subunit alpha isoform-like isoform X1 [K00922; EC 2.7.1.153]
ctsk (130187951): cathepsin K isoform X1 [K01371; EC 3.4.22.38]
fadd (130192738): FAS-associated death domain protein [K02373]
nfkb1 (130209351): nuclear factor NF-kappa-B p105 subunit isoform X1 [K02580]
pik3r3b (130193807): phosphoinositide-3-kinase, regulatory subunit 3b (gamma) isoform X1 [K02649]
130194122: phosphatidylinositol 3-kinase regulatory subunit beta-like [K02649]
130196195: phosphatidylinositol 3-kinase regulatory subunit alpha-like [K02649]
130197660: phosphatidylinositol 3-kinase regulatory subunit gamma-like [K02649]
pik3r2 (130197673): phosphatidylinositol 3-kinase regulatory subunit beta [K02649]
pik3r1 (130205168): phosphatidylinositol 3-kinase regulatory subunit alpha isoform X1 [K02649]
ripk1l (130197941): receptor-interacting serine/threonine-protein kinase 1 isoform X1 [K02861; EC 2.7.11.1]
cd40 (130199653): tumor necrosis factor receptor superfamily member 5 [K03160]
130213471: tumor necrosis factor receptor superfamily member 5 [K03160]
traf3 (130201334): TNF receptor-associated factor 3 [K03174]
traf6 (130192387): TNF receptor-associated factor 6 [K03175; EC 2.3.2.27]
map2k1 (130194985): dual specificity mitogen-activated protein kinase kinase 1 [K04368; EC 2.7.12.2]
map2k2a (130194253): dual specificity mitogen-activated protein kinase kinase 2a [K04369; EC 2.7.12.2]
mapk3 (130189362): mitogen-activated protein kinase 3 [K04371; EC 2.7.11.24]
mapk1 (130196458): mitogen-activated protein kinase 1 [K04371; EC 2.7.11.24]
fosaa (130201320): protein c-Fos [K04379]
fosab (130202564): v-fos FBJ murine osteosarcoma viral oncogene homolog Ab [K04379]
130202820: protein c-Fos-like [K04379]
rac1b (130188305): ras-related C3 botulinum toxin substrate 1b [K04392]
130203598: ras-related C3 botulinum toxin substrate 1-like [K04392]
casp8 (130197800): caspase-8 isoform X1 [K04398; EC 3.4.22.61]
130197801: caspase-8-like [K04398; EC 3.4.22.61]
casp10 (130202541): caspase-8 isoform X1 [K04398; EC 3.4.22.61]
tab1 (130190177): TGF-beta-activated kinase 1 and MAP3K7-binding protein 1 isoform X1 [K04403]
tab2 (130203221): TGF-beta-activated kinase 1 and MAP3K7-binding protein 2 isoform X1 [K04404]
map3k8 (130206121): mitogen-activated protein kinase kinase kinase 8 isoform X1 [K04415; EC 2.7.11.25]
130202308: mitogen-activated protein kinase kinase kinase 7-like [K04427; EC 2.7.11.25]
map3k7 (130202411): mitogen-activated protein kinase kinase kinase 7 isoform X1 [K04427; EC 2.7.11.25]
map2k4a (130188386): dual specificity mitogen-activated protein kinase kinase 4a isoform X1 [K04430; EC 2.7.12.2]
map2k4b (130203213): dual specificity mitogen-activated protein kinase kinase 4b [K04430; EC 2.7.12.2]
map2k7 (130190042): dual specificity mitogen-activated protein kinase kinase 7 isoform X1 [K04431; EC 2.7.12.2]
130188772: dual specificity mitogen-activated protein kinase kinase 6-like [K04433; EC 2.7.12.2]
130203445: dual specificity mitogen-activated protein kinase kinase 6 isoform X1 [K04433; EC 2.7.12.2]
mapk8b (130203361): mitogen-activated protein kinase 8 [K04440; EC 2.7.11.24]
mapk10 (130205358): mitogen-activated protein kinase 10 isoform X1 [K04440; EC 2.7.11.24]
mapk8a (130206778): mitogen-activated protein kinase 8 isoform X1 [K04440; EC 2.7.11.24]
mapk9 (130209426): mitogen-activated protein kinase 9 [K04440; EC 2.7.11.24]
mapk12a (130195729): mitogen-activated protein kinase 12 isoform X1 [K04441; EC 2.7.11.24]
mapk13 (130199473): mitogen-activated protein kinase 13 [K04441; EC 2.7.11.24]
zgc:171775 (130199820): STKc_p38 domain-containing protein [K04441; EC 2.7.11.24]
mapk14a (130200204): mitogen-activated protein kinase 14A isoform X1 [K04441; EC 2.7.11.24]
mapk11 (130200241): mitogen-activated protein kinase 11 isoform X1 [K04441; EC 2.7.11.24]
mapk12b (130200493): mitogen-activated protein kinase 12b isoform X1 [K04441; EC 2.7.11.24]
mapk14b (130208586): mitogen-activated protein kinase 14B [K04441; EC 2.7.11.24]
jun (130194485): transcription factor AP-1 [K04448]
130197944: transcription factor Jun-like [K04448]
akt3b (130189546): RAC-gamma serine/threonine-protein kinase [K04456; EC 2.7.11.1]
akt1 (130201245): RAC-alpha serine/threonine-protein kinase isoform X1 [K04456; EC 2.7.11.1]
akt3a (130206752): RAC-gamma serine/threonine-protein kinase isoform X1 [K04456; EC 2.7.11.1]
akt2 (130210496): RAC-beta serine/threonine-protein kinase [K04456; EC 2.7.11.1]
130210815: RAC-beta serine/threonine-protein kinase-like [K04456; EC 2.7.11.1]
130203616: inhibitor of nuclear factor kappa-B kinase subunit alpha-like isoform X1 [K04467; EC 2.7.11.10]
130207612: inhibitor of nuclear factor kappa-B kinase subunit alpha-like isoform X1 [K04467; EC 2.7.11.10]
130197339: interleukin-1 beta-like [K04519]
irf9 (130205899): interferon regulatory factor 9 isoform X1 [K04693]
myd88 (130206432): myeloid differentiation primary response protein MyD88 isoform X1 [K04729]
irak1 (130200188): interleukin-1 receptor-associated kinase 1 isoform X1 [K04730; EC 2.7.11.1]
irak4 (130195457): interleukin-1 receptor-associated kinase 4 [K04733; EC 2.7.11.1]
nfkbiab (130201939): nuclear factor of kappa light polypeptide gene enhancer in B-cells inhibitor, alpha b [K04734]
130202682: NF-kappa-B inhibitor alpha-like [K04734]
rela (130211483): transcription factor p65 isoform X1 [K04735]
130191197: interferon receptor 2 [K05131]
130199716: bactericidal permeability-increasing protein-like [K05399]
130200049: bactericidal permeability-increasing protein-like [K05399]
tlr3 (130190542): toll-like receptor 3 [K05401]
tollip (130192487): toll-interacting protein [K05402]
tirap (130210718): toll-interleukin 1 receptor (TIR) domain-containing adaptor protein [K05403]
tlr7 (130207490): toll-like receptor 7 [K05404]
130198054: interleukin-6-like [K05405]
zmp:0000001127 (130198075): interleukin-12 subunit alpha [K05406]
il12a (130210467): interleukin-12 subunit alpha isoform X1 [K05406]
tbk1 (130200472): serine/threonine-protein kinase TBK1 isoform X1 [K05410; EC 2.7.11.10]
irf3 (130203491): interferon regulatory factor 3 [K05411]
130211345: uncharacterized protein LOC130211345 [K05413]
ifnphi1 (130188424): interferon phi 1 [K05414]
130203731: interferon a3-like [K05414]
130203732: interferon a3-like [K05414]
130203734: interferon a3-like [K05414]
130203736: interferon a3-like [K05414]
130203744: interferon a3-like [K05414]
130207194: C-X-C motif chemokine 10-like [K05416]
il12bb (130191715): interleukin-12 subunit beta [K05425]
il12b2 (130196829): interleukin-12 subunit beta isoform X1 [K05425]
ticam1 (130197884): toll-like receptor adapter molecule 1 [K05842]
ikbkb (130196210): inhibitor of nuclear factor kappa-B kinase subunit beta isoform X1 [K07209; EC 2.7.11.10]
ikbkg (130199061): NF-kappa-B essential modulator isoform X1 [K07210]
ikbke (130208733): inhibitor of nuclear factor kappa-B kinase subunit epsilon [K07211; EC 2.7.11.10]
irf5 (130200505): interferon regulatory factor 5 isoform X1 [K09446]
irf7 (130195132): interferon regulatory factor 7 isoform X1 [K09447]
cxcl8a (130190140): interleukin-8 isoform X1 [K10030]
tlr18 (130187916): toll-like receptor 18 [K10159]
130202930: toll-like receptor 5 [K10168]
130207498: toll-like receptor 8 [K10170]
jak1 (130193581): tyrosine-protein kinase JAK1 [K11217; EC 2.7.10.2]
tyk2 (130188889): non-receptor tyrosine-protein kinase TYK2 [K11219; EC 2.7.10.2]
130204372: signal transducer and activator of transcription 1-alpha\/beta-like isoform X1 [K11220]
130204505: signal transducer and activator of transcription 1-alpha\/beta-like isoform X1 [K11220]
stat2 (130207963): signal transducer and activator of transcription 2 [K11221]
